FAD biosynthesis in Cryobacterium algoritolerans

Class: Cofactor biosynthesis. Proteins placed by automatic annotation (unreviewed entries).

Sub-pathway: FAD from FMN
Step 1 of 1: FAD synthase (EC 2.7.7.2); riboflavin kinase (EC 2.7.1.26). Genes: E3O19_13730 (A0A4R8WLR1)
  FMN + ATP + H(+) = FAD + diphosphate [RHEA:17237]
  riboflavin + ATP = FMN + ADP + H(+) [RHEA:14357]
